Organism: Homo sapiens
Evidence: text mining, prediction, high-throughput screens or automatic expansion of pathway diagrams; not curated as such by hand

Text-mined or predicted regulation:
- MYC (Myc proto-oncogene protein) induces transcription of [this gene product] [ENCODE-proximal, ExTRI; PMID 20940401]
- Transcription factors without a cited paper, each regulates transcription of [this gene product]: CEBPA, E2F4, FOXA1, GATA2, GATA3, STAT1, TFAP2C, TP53 [PAZAR, DoRothEA confidence D]; CTCF [ENCODE-proximal, PAZAR, DoRothEA confidence D]; E2F1, E2F6 [ENCODE-proximal]; ETV6, NCOA1, NR5A2 [ReMap, DoRothEA confidence D]

Target: RAD51C
Identifier: O43502
Protein name: DNA repair protein RAD51 homolog 3